Tetrahydrofolate interconversion in Verticiella sediminum

Class: One-carbon metabolism. Proteins placed by automatic annotation (unreviewed entries).

Member: glycine hydroxymethyltransferase (EC 2.1.2.1). Genes: glyA (FOZ76_15645, A0A556AIY0), glyA (FOZ76_17080, A0A556AJP3)
  (6R)-5,10-methylene-5,6,7,8-tetrahydrofolate + glycine + H2O = (6S)-5,6,7,8-tetrahydrofolate + L-serine [RHEA:15481]
Member: methylenetetrahydrofolate reductase (NADH) (EC 1.5.1.54); methylenetetrahydrofolate reductase [NAD(P)H] (EC 1.5.1.20). Genes: metF (FOZ76_18425, A0A556AFB9)
  (6S)-5-methyl-5,6,7,8-tetrahydrofolate + NAD(+) = (6R)-5,10-methylene-5,6,7,8-tetrahydrofolate + NADH + H(+) [RHEA:19821]
Member: methylenetetrahydrofolate dehydrogenase (NADP(+)) (EC 1.5.1.5); methenyltetrahydrofolate cyclohydrolase (EC 3.5.4.9). Genes: folD (FOZ76_27260, A0A556A5X0)
  (6R)-5,10-methylene-5,6,7,8-tetrahydrofolate + NADP(+) = (6R)-5,10-methenyltetrahydrofolate + NADPH [RHEA:22812]
  (6R)-5,10-methenyltetrahydrofolate + H2O = (6R)-10-formyltetrahydrofolate + H(+) [RHEA:23700]
Member: methenyltetrahydrofolate cyclohydrolase (EC 3.5.4.9); methylenetetrahydrofolate dehydrogenase (NADP(+)) (EC 1.5.1.5). Genes: folD (FOZ76_03765, A0A556AYC5)
  (6R)-5,10-methenyltetrahydrofolate + H2O = (6R)-10-formyltetrahydrofolate + H(+) [RHEA:23700]
  (6R)-5,10-methylene-5,6,7,8-tetrahydrofolate + NADP(+) = (6R)-5,10-methenyltetrahydrofolate + NADPH [RHEA:22812]
